One subsystem of Gut microbiome atlas model msp_0460, a genome-scale metabolic model of unclassified Bacteroides (metagenomic species pangenome msp_0460): 3 reactions.
The model file names no subsystems; reactions are grouped by the subsystem or pathway that their identifiers have in BiGG, VMH, KEGG or MetaCyc, so a group may be only a fragment of its pathway.

1. (2-Aminoethyl)phosphonate:pyruvate aminotransferase, EC 2.6.1.37
   Pyruvate + Ciliatine <-> L-Alanine + Phosphonoacetaldehyde  (cytosol)

2. 2-Phosphonoacetaldehyde phosphonohydrolase, EC 3.11.1.1
   H2O + Phosphonoacetaldehyde -> Phosphate + Acetaldehyde  (cytosol)

3. acetyl-CoA:demethylphosphinothricin N-acetyltransferase, EC 2.3.1.-, 2.3.1.183
   Acetyl-CoA + Demethylphosphinothricin <-> CoA + N-Adpt  (cytosol)

Subsystem: Phosphonate and phosphinate metabolism